One subsystem of EMBL GEMs Mycobacterium peregrinum CSUR P2098, a genome-scale metabolic model of Mycobacterium peregrinum CSUR P2098: 124 reactions and 122 genes.
The model file names no subsystems; reactions are grouped by the subsystem or pathway that their identifiers have in BiGG, VMH, KEGG or MetaCyc, so a group may be only a fragment of its pathway.

1. 4-amino-4-deoxychorismate synthase, EC 2.6.1.85
   Chorismate + L-Glutamine → 4-amino-4-deoxychorismate + L-Glutamate  (cytosol)
   Genes: WP_055116990.1 and WP_055119249.1

2. 4-aminobenzoate synthase, EC 4.1.3.38
   4-amino-4-deoxychorismate → 4-Aminobenzoate + H+ + Pyruvate  (cytosol)
   Genes: WP_055113550.1 or WP_055117709.1

3. Dihydropteroate synthase, EC 2.5.1.15
   4-Aminobenzoate + 6-hydroxymethyl-dihydropterin pyrophosphate → Dihydropteroate + Diphosphate  (cytosol)
   Genes: WP_055118025.1 or WP_082449308.1

4. Dihydrofolate synthase, EC 6.3.2.17
   ATP + Dihydropteroate + L-Glutamate → ADP + 7,8-Dihydrofolate + H+ + Phosphate  (cytosol)
   Genes: WP_055120406.1

5. Dihydrofolate reductase, EC 1.5.1.3
   7,8-Dihydrofolate + H+ + NADPH ⇌ NADP+ + 5,6,7,8-Tetrahydrofolate  (cytosol)
   Genes: WP_055113148.1 or WP_055119625.1

6. 1-deoxy-D-xylulose 5-phosphate synthase, EC 2.2.1.7
   Glyceraldehyde 3-phosphate + H+ + Pyruvate → CO2 + 1-deoxy-D-xylulose 5-phosphate  (cytosol)
   Genes: WP_055120014.1

7. 1-deoxy-D-xylulose reductoisomerase, EC 1.1.1.267
   1-deoxy-D-xylulose 5-phosphate + H+ + NADPH → 2-C-methyl-D-erythritol 4-phosphate + NADP+  (cytosol)
   Genes: WP_055113027.1

8. 2-C-methyl-D-erythritol 4-phosphate cytidylyltransferase, EC 2.7.7.60
   2-C-methyl-D-erythritol 4-phosphate + CTP + H+ → 4-(cytidine 5'-diphospho)-2-C-methyl-D-erythritol + Diphosphate  (cytosol)
   Genes: WP_036392776.1

9. 4-(cytidine 5'-diphospho)-2-C-methyl-D-erythritol kinase, EC 2.7.1.148
   4-(cytidine 5'-diphospho)-2-C-methyl-D-erythritol + ATP → 2-phospho-4-(cytidine 5'-diphospho)-2-C-methyl-D-erythritol + ADP + H+  (cytosol)
   Genes: WP_082449327.1

10. 2-C-methyl-D-erythritol 2,4-cyclodiphosphate synthase, EC 4.6.1.12
   2-phospho-4-(cytidine 5'-diphospho)-2-C-methyl-D-erythritol → 2-C-methyl-D-erythritol 2,4-cyclodiphosphate + CMP  (cytosol)
   Genes: WP_055118001.1

11. 2C-methyl-D-erythritol 2,4 cyclodiphosphate dehydratase
   2-C-methyl-D-erythritol 2,4-cyclodiphosphate + NADH → 1-hydroxy-2-methyl-2-(E)-butenyl 4-diphosphate + H2O + NAD+  (cytosol)
   Genes: WP_055109829.1 or ispG

12. 1-hydroxy-2-methyl-2-(E)-butenyl 4-diphosphate reductase (dmpp), EC 1.17.1.2
   H+ + 1-hydroxy-2-methyl-2-(E)-butenyl 4-diphosphate + NADH → Dimethylallyl diphosphate + H2O + NAD+  (cytosol)
   Genes: rpsA or WP_055116664.1

13. Dimethylallyltranstransferase, EC 2.5.1.1
   Dimethylallyl diphosphate + Isopentenyl diphosphate → Geranyl diphosphate + Diphosphate  (cytosol)
   Genes: WP_055115042.1 or WP_082448801.1

14. Geranyltranstransferase, EC 2.5.1.10
   Geranyl diphosphate + Isopentenyl diphosphate → Farnesyl diphosphate + Diphosphate  (cytosol)
   Genes: WP_055115042.1 or WP_055116753.1 or WP_082448801.1

15. Octaprenyl pyrophosphate synthase, EC 2.5.1.90
   Farnesyl diphosphate + 5 Isopentenyl diphosphate → All-trans-Octaprenyl diphosphate + 5 Diphosphate  (cytosol)
   Genes: WP_082448801.1

16. 1,4-dihydroxy-2-naphthoate octaprenyltransferase
   1,4-Dihydroxy-2-naphthoate + All-trans-Octaprenyl diphosphate → 2-Demethylmenaquinone 8 + CO2 + H+ + Diphosphate  (cytosol)
   Genes: WP_055111563.1

17. S-adenosylmethione:2-demethylmenaquinone methyltransferase
   2-Demethylmenaquinone 8 + S-Adenosyl-L-methionine → S-Adenosyl-L-homocysteine + H+ + Menaquinone 8  (cytosol)
   Genes: WP_055116901.1 or WP_055118751.1 or WP_055119356.1

18. 1-hydroxy-2-methyl-2-(E)-butenyl 4-diphosphate reductase (ipdp), EC 1.17.1.2
   H+ + 1-hydroxy-2-methyl-2-(E)-butenyl 4-diphosphate + NADH → H2O + Isopentenyl diphosphate + NAD+  (cytosol)
   Genes: rpsA or WP_055116664.1

19. Pyridoxine 5'-phosphate synthase
   1-deoxy-D-xylulose 5-phosphate + NAD+ + O-Phospho-4-hydroxy-L-threonine → CO2 + H+ + 2 H2O + NADH + Pyridoxine 5'-phosphate + Phosphate  (cytosol)

20. Pyridoxine 5'-phosphate oxidase, EC 1.4.3.5
   O2 + Pyridoxine 5'-phosphate → Hydrogen peroxide + Pyridoxal 5'-phosphate  (cytosol)
   Genes: WP_055109787.1 or WP_055117497.1

21. D-alanine transaminase
   D-Alanine + Pyridoxal 5'-phosphate → Pyridoxamine 5'-phosphate + Pyruvate  (cytosol)
   Genes: WP_055116719.1

22. Hypothetical enyme, EC 3.1.3.74
   H2O + Pyridoxamine 5'-phosphate → Phosphate + Pyridoxamine  (cytosol)
   Genes: WP_055110520.1

23. Pyridoxamine 5'-phosphate oxidase, EC 1.4.3.5
   H2O + O2 + Pyridoxamine 5'-phosphate → Hydrogen peroxide + Ammonium + Pyridoxal 5'-phosphate  (cytosol)
   Genes: WP_055109787.1 or WP_055117497.1

24. Alanine transaminase
   L-Alanine + Pyridoxal 5'-phosphate → Pyridoxamine 5'-phosphate + Pyruvate  (cytosol)
   Genes: WP_055116719.1

25. Pyridoxal 5-phosphate phosphatase, EC 3.1.3.74
   H2O + Pyridoxal 5'-phosphate → Phosphate + Pyridoxal  (cytosol)
   Genes: WP_055110520.1 or WP_055118694.1

26. Pyridoxal kinase, EC 2.7.1.35
   ATP + Pyridoxal → ADP + H+ + Pyridoxal 5'-phosphate  (cytosol)

27. Pyridoxine 5-phosphate phosphatase, EC 3.1.3.74
   H2O + Pyridoxine 5'-phosphate → Phosphate + Pyridoxine  (cytosol)
   Genes: WP_055110520.1

28. Thiazole phosphate synthesis
   ATP + L-Cysteine + 1-deoxy-D-xylulose 5-phosphate + L-Tyrosine → 4-Methyl-5-(2-phosphoethyl)-thiazole + L-Alanine + AMP + CO2 + H+ + H2O + Diphosphate + 4-Hydroxy-benzyl alcohol  (cytosol)
   Genes: WP_055110631.1 or WP_055110633.1

29. Thiamine-phosphate diphosphorylase, EC 2.5.1.3
   2-Methyl-4-amino-5-hydroxymethylpyrimidine diphosphate + 4-Methyl-5-(2-phosphoethyl)-thiazole + H+ → Diphosphate + Thiamin monophosphate  (cytosol)

30. Thiamine-phosphate kinase, EC 2.7.4.16
   ATP + Thiamin monophosphate → ADP + Thiamine diphosphate  (cytosol)
   Genes: WP_055112778.1

31. 2-oxoglutarate decarboxylase, EC 4.1.1.71
   2-Oxoglutarate + H+ + Thiamine diphosphate → CO2 + Succinate semialdehyde-thiamin diphosphate anion  (cytosol)
   Genes: WP_055111552.1

32. 2-succinyl-6-hydroxy-2,4-cyclohexadiene 1-carboxylate synthase
   Isochorismate + Succinate semialdehyde-thiamin diphosphate anion → 2-Succinyl-6-hydroxy-2,4-cyclohexadiene-1-carboxylate + Pyruvate + Thiamine diphosphate  (cytosol)
   Genes: WP_055111552.1

33. O-succinylbenzoate-CoA synthase, EC 4.2.1.113
   2-Succinyl-6-hydroxy-2,4-cyclohexadiene-1-carboxylate → H2O + O-Succinylbenzoate  (cytosol)
   Genes: WP_082448806.1

34. O-succinylbenzoate-CoA ligase, EC 6.2.1.26
   ATP + CoA + O-Succinylbenzoate → AMP + Diphosphate + O-Succinylbenzoyl-CoA  (cytosol)
   Genes: WP_055117408.1 or WP_082448807.1

35. Naphthoate synthase, EC 4.1.3.36
   O-Succinylbenzoyl-CoA → CoA + 1,4-Dihydroxy-2-naphthoate  (cytosol)
   Genes: WP_055110402.1 or WP_055115982.1

36. Gamma-glutamylcysteine synthetase, EC 6.3.2.2
   ATP + L-Cysteine + L-Glutamate → ADP + Gamma-L-Glutamyl-L-cysteine + H+ + Phosphate  (cytosol)
   Genes: WP_055120819.1

37. Glutathione synthetase, EC 6.3.2.3
   ATP + Gamma-L-Glutamyl-L-cysteine + Glycine → ADP + Reduced glutathione + H+ + Phosphate  (cytosol)
   Genes: WP_055118404.1

38. Formaldehyde glutathione ligase (spontaneous), EC 4.4.1.22
   Formaldehyde + Reduced glutathione ⇌ Hydroxymethylglutathione  (cytosol)
   Genes: none (spontaneous)

39. Formaldehyde dehydrogenase, EC 1.1.1, 1.1.1.284
   Hydroxymethylglutathione + NAD+ ⇌ S-Formylglutathione + H+ + NADH  (cytosol)
   Genes: WP_055111540.1

40. S-Formylglutathione hydralase, EC 3.1.2.12
   S-Formylglutathione + H2O → Formate + Reduced glutathione + H+  (cytosol)
   Genes: WP_055117606.1

41. Glutathione oxidoreductase, EC 1.8.1.7
   Oxidized glutathione + H+ + NADPH ⇌ 2 Reduced glutathione + NADP+  (cytosol)
   Genes: WP_055113069.1 or WP_055114919.1

42. Glutamyl-tRNA synthetase, EC 6.1.1.24
   ATP + L-Glutamate + TRNA (Glu) → AMP + L-Glutamyl-tRNA(Glu) + Diphosphate  (cytosol)
   Genes: WP_055118406.1

43. Glutamyl-tRNA reductase, EC 1.2.1.70
   L-Glutamyl-tRNA(Glu) + H+ + NADPH → L-Glutamate 1-semialdehyde + NADP+ + TRNA (Glu)  (cytosol)
   Genes: WP_055110461.1

44. Glutamate-1-semialdehyde aminotransferase, EC 5.4.3.8
   L-Glutamate 1-semialdehyde ⇌ 5-Amino-4-oxopentanoate  (cytosol)
   Genes: WP_055110443.1 or WP_055114982.1

45. Porphobilinogen synthase, EC 4.2.1.24
   2 5-Amino-4-oxopentanoate → H+ + 2 H2O + Porphobilinogen  (cytosol)
   Genes: WP_082448809.1

46. Hydroxymethylbilane synthase, EC 4.3.1.8
   H2O + 4 Porphobilinogen → Hydroxymethylbilane + 4 Ammonium  (cytosol)
   Genes: hemC

47. Uroporphyrinogen-III synthase, EC 4.2.1.75
   Hydroxymethylbilane → H2O + Uroporphyrinogen III  (cytosol)
   Genes: WP_055110459.1

48. Uroporphyrinogen methyltransferase, EC 2.1.1.107
   2 S-Adenosyl-L-methionine + Uroporphyrinogen III → 2 S-Adenosyl-L-homocysteine + Dihydrosirohydrochlorin + H+  (cytosol)
   Genes: WP_055113082.1

49. Sirohydrochlorin dehydrogenase (NAD), EC 1.3.1.76
   Dihydrosirohydrochlorin + NAD+ → H+ + NADH + Sirohydrochlorin  (cytosol)
   Genes: WP_055113082.1

50. Sirohydrochlorin ferrochelatase, EC 4.99.1.4
   Fe2+ + Sirohydrochlorin → 3 H+ + Siroheme  (cytosol)
   Genes: WP_055113082.1

51. SHCHD3
   Dihydrosirohydrochlorin + NAD+ → H+ + NADH + Sirohydrochlorin 2  (cytosol)
   Genes: WP_055113082.1

52. Uroporphyrinogen decarboxylase (uroporphyrinogen III), EC 4.1.1.37
   4 H+ + Uroporphyrinogen III → 4 CO2 + Coproporphyrinogen III  (cytosol)
   Genes: WP_055113326.1

53. Coproporphyrinogen oxidase (O2 required), EC 1.3.3.3
   Coproporphyrinogen III + 2 H+ + O2 → 2 CO2 + 2 H2O + Protoporphyrinogen IX  (cytosol)
   Genes: WP_055115468.1

54. Protoporphyrinogen oxidase (aerobic), EC 1.3.3.4
   1.5 O2 + Protoporphyrinogen IX → 3 H2O + Protoporphyrin  (cytosol)
   Genes: WP_055113327.1 or WP_055114115.1 or WP_055116178.1

55. Ferrochelatase, EC 4.99.1.1
   Fe2+ + Protoporphyrin → 2 H+ + Protoheme  (cytosol)
   Genes: WP_055113769.1

56. Protoporphyrinogen oxidase (anaerobic), EC 1.3.3.4
   3 Fumarate + Protoporphyrinogen IX → Protoporphyrin + 3 Succinate  (cytosol)
   Genes: WP_055114115.1

57. O-Phospho-4-hydroxy-L-threonine:2-oxoglutarate aminotransferase, EC 2.6.1.52
   L-Glutamate + 2-Oxo-3-hydroxy-4-phosphobutanoate ⇌ 2-Oxoglutarate + O-Phospho-4-hydroxy-L-threonine  (cytosol)
   Genes: WP_055117520.1

58. 4-Hydroxy-L-threonine synthase, EC 4.2.3.1
   H2O + O-Phospho-4-hydroxy-L-threonine → 4-Hydroxy-L-threonine + Phosphate  (cytosol)
   Genes: thrC

59. 4-Hydroxy-L-threonine kinase, EC 2.7.1
   4-Hydroxy-L-threonine + ATP → ADP + H+ + O-Phospho-4-hydroxy-L-threonine  (cytosol)

60. S-adenosylmethione:2-demthylmenaquinole methyltransferase (menaquinone 8), EC 2.1.1.163
   2-Demethylmenaquinol 8 + S-Adenosyl-L-methionine → S-Adenosyl-L-homocysteine + H+ + Menaquinol 8  (cytosol)
   Genes: WP_019343365.1 or WP_055109650.1 or WP_055112543.1 or WP_055116901.1 or WP_055119356.1

61. Aspartate 1-decarboxylase, EC 4.1.1.15
   L-Aspartate + H+ → Beta-Alanine + CO2  (cytosol)
   Genes: WP_019347479.1

62. Pantothenate synthase, EC 6.3.2.1
   Beta-Alanine + ATP + (R)-Pantoate → AMP + H+ + (R)-Pantothenate + Diphosphate  (cytosol)
   Genes: WP_055118013.1

63. Pantothenate kinase, EC 2.7.1.33
   ATP + (R)-Pantothenate → D-4'-Phosphopantothenate + ADP + H+  (cytosol)
   Genes: WP_019347480.1 or coaA

64. Phosphopantothenate-cysteine ligase, EC 6.3.2.5
   D-4'-Phosphopantothenate + CTP + L-Cysteine → N-((R)-4-Phosphopantothenoyl)-L-cysteine + CMP + H+ + Diphosphate  (cytosol)
   Genes: WP_055113617.1

65. Phosphopantothenoylcysteine decarboxylase, EC 4.1.1.36
   N-((R)-4-Phosphopantothenoyl)-L-cysteine + H+ → CO2 + Pantetheine 4'-phosphate  (cytosol)
   Genes: WP_055113617.1

66. Pantetheine-phosphate adenylyltransferase, EC 2.7.7.3
   ATP + H+ + Pantetheine 4'-phosphate → Dephospho-CoA + Diphosphate  (cytosol)
   Genes: coaD

67. Dephospho-CoA kinase, EC 2.7.1.24
   ATP + Dephospho-CoA → ADP + CoA + H+  (cytosol)
   Genes: WP_055114789.1

68. L-aspartate oxidase, EC 1.5.99
   L-Aspartate + Fumarate → H+ + Iminoaspartate + Succinate  (cytosol)
   Genes: WP_055113873.1

69. Quinolinate synthase, EC 2.5.1.72
   Dihydroxyacetone phosphate + Iminoaspartate → 2 H2O + Phosphate + Quinolinate  (cytosol)
   Genes: WP_055120113.1

70. Nicotinate-nucleotide diphosphorylase (carboxylating), EC 2.4.2.19
   2 H+ + 5-Phospho-alpha-D-ribose 1-diphosphate + Quinolinate → CO2 + Nicotinate D-ribonucleotide + Diphosphate  (cytosol)
   Genes: WP_055120115.1

71. Biotin synthase (ala-L producing)
   L-Cysteine + Dethiobiotin → L-Alanine + Biotin + 2 H+  (cytosol)
   Genes: bioB

72. Biotin synthase, EC 2.8.1.6
   Dethiobiotin + 2 Sulfur ⇌ Biotin + Hydrogen sulfide  (cytosol)
   Genes: bioB

73. Cobinamide adenyltransferase, EC 2.5.1.17
   ATP + Cobinamide + H+ ⇌ Adenosyl cobinamide + Inorganic triphosphate  (cytosol)
   Genes: WP_055113078.1

74. Cob(I)alamin adenosyltransferase, EC 2.5.1.17
   ATP + Cob(I)alamin + H+ ⇌ Adenosylcobalamin + Inorganic triphosphate  (cytosol)
   Genes: WP_055113078.1

75. Cobinamide adenyltransferase
   ATP + Cobinamide + H2O → Adenosyl cobinamide + Phosphate + Diphosphate  (cytosol)

76. Cob(I)alamin adenosyltransferase, EC 2.5.1.17
   ATP + Cob(I)alamin + H2O → Adenosylcobalamin + Phosphate + Diphosphate  (cytosol)

77. Cyclic pyranopterin monophosphate synthase, EC 4.1.99.18
   GTP + H2O → Cyclic pyranopterin monophosphate + Diphosphate  (cytosol)
   Genes: WP_055117543.1 and WP_082449102.1

78. Molybdopterin synthase
   Cyclic pyranopterin monophosphate + Cu2+ + 2 MoaD Protein with thiocarboxylate → 5 H+ + 2 MoaD Protein with carboxylate + Molybdopterin  (cytosol)

79. Molybdopterin synthase sulfurylase
   ATP + H+ + MoaD Protein with carboxylate → MoaD Protein with bound AMP + Diphosphate  (cytosol)
   Genes: WP_082448920.1

80. MoaD sulfuration (nadh, assumed)
   IscS with bound sulfur + MoaD Protein with bound AMP + NADH → AMP + IscS sulfur acceptor protein + MoaD Protein with thiocarboxylate + NAD+  (cytosol)

81. ISC Cysteine desulfuration
   L-Cysteine + IscS sulfur acceptor protein → L-Alanine + IscS with bound sulfur  (cytosol)
   Genes: WP_055112693.1

82. Molybdopterin adenylyltransferase, EC 2.7.7.75
   ATP + H+ + Molybdopterin → Adenylated molybdopterin + Diphosphate  (cytosol)
   Genes: WP_055117553.1

83. Bis-molybdenum cofactor synthase
   Molybdenum cofactor + Adenylated molybdopterin → AMP + Bis-molybdenum cofactor + Cu2+  (cytosol)
   Genes: WP_055111593.1 or WP_055117035.1

84. Bis-molybdopterin guanine dinucleotide synthase (single GDP)
   Bis-molybdenum cofactor + GTP + H+ → Bis-molybdopterin mono-guanine dinucleotide + Diphosphate  (cytosol)
   Genes: mobA

85. Bis-molybdopterin guanine dinucleotide synthase
   Bis-molybdopterin mono-guanine dinucleotide + GTP + H+ → Bis-molybdopterin guanine dinucleotide + Diphosphate  (cytosol)
   Genes: mobA

86. Molybdenum cofactor synthase
   2 H+ + Molybdate + Adenylated molybdopterin → AMP + Cu2+ + H2O + Molybdenum cofactor  (cytosol)
   Genes: WP_055111593.1 or WP_055117035.1

87. 3,4-Dihydroxy-2-butanone-4-phosphate synthase, EC 4.1.99.12
   D-Ribulose 5-phosphate → 3,4-dihydroxy-2-butanone 4-phosphate + Formate + H+  (cytosol)
   Genes: WP_055114322.1

88. Riboflavin synthase, EC 2.5.1.78
   4-(1-D-Ribitylamino)-5-aminouracil + 3,4-dihydroxy-2-butanone 4-phosphate → 6,7-Dimethyl-8-(1-D-ribityl)lumazine + 2 H2O + Phosphate  (cytosol)
   Genes: WP_055118959.1 or (ACZYZ2_RS15025 and ribH)

89. Riboflavin synthase, EC 2.5.1.9
   2 6,7-Dimethyl-8-(1-D-ribityl)lumazine → 4-(1-D-Ribitylamino)-5-aminouracil + Riboflavin  (cytosol)
   Genes: ACZYZ2_RS15025 and ribH

90. Riboflavin kinase, EC 2.7.1.26
   ATP + Riboflavin → ADP + FMN + H+  (cytosol)
   Genes: WP_055113114.1 or WP_055120321.1

91. FMN adenylyltransferase, EC 2.7.7.2
   ATP + FMN + H+ → FAD + Diphosphate  (cytosol)
   Genes: WP_055113114.1

92. FMN reductase, EC 1.5.1.42
   FMN + H+ + NADH → Reduced FMN + NAD+  (cytosol)
   Genes: WP_055117612.1

93. Erythrose 4-phosphate dehydrogenase, EC 1.2.1.72
   D-Erythrose 4-phosphate + H2O + NAD+ ⇌ 4-Phospho-D-erythronate + 2 H+ + NADH  (cytosol)

94. Erythronate 4-phosphate (4per) dehydrogenase, EC 1.1.1.290
   4-Phospho-D-erythronate + NAD+ ⇌ H+ + NADH + 2-Oxo-3-hydroxy-4-phosphobutanoate  (cytosol)

95. FAD reductase, EC 1.5.1.45
   FAD + H+ + NADH → FADH2 + NAD+  (cytosol)
   Genes: WP_055117943.1

96. GDP diphosphokinase, EC 2.7.6.5
   ATP + GDP → AMP + H+ + Guanosine 3',5'-bis(diphosphate)  (cytosol)

97. Guanosine-3',5'-bis(diphosphate) 3'-diphosphatase, EC 3.1.7.2
   H2O + Guanosine 3',5'-bis(diphosphate) → GDP + Diphosphate  (cytosol)
   Genes: WP_055116945.1

98. GTP cyclohydrolase I, EC 3.5.4.16
   GTP + H2O → 2-Amino-4-hydroxy-6-(erythro-1,2,3-trihydroxypropyl)dihydropteridine triphosphate + Formate + H+  (cytosol)
   Genes: WP_055118027.1

99. Dihydroneopterin triphosphate pyrophosphatase, EC 3.6.1.67
   2-Amino-4-hydroxy-6-(erythro-1,2,3-trihydroxypropyl)dihydropteridine triphosphate + H2O → Dihydroneopterin monophosphate + H+ + Diphosphate  (cytosol)
   Genes: WP_044518564.1 or WP_055115407.1 or WP_055116298.1 or WP_055116548.1 or WP_055120755.1

100. Dihydroneopterin monophosphate dephosphorylase, EC 3.6.1.-
   Dihydroneopterin monophosphate + H2O → Dihydroneopterin + Phosphate  (cytosol)
   Genes: WP_044518564.1 or WP_055115307.1 or WP_055116298.1 or WP_055120338.1 or WP_055120755.1

101. Dihydroneopterin aldolase reversible, EC 4.1.2.25
   Dihydroneopterin ⇌ 6-hydroxymethyl dihydropterin + Glycolaldehyde  (cytosol)
   Genes: WP_055118023.1

102. 6-hydroxymethyl-dihydropterin pyrophosphokinase, EC 2.7.6.3
   6-hydroxymethyl dihydropterin + ATP → 6-hydroxymethyl-dihydropterin pyrophosphate + AMP + H+  (cytosol)

103. GTP cyclohydrolase II (25drapp), EC 3.5.4.25
   GTP + 3 H2O → 2,5-Diamino-6-(ribosylamino)-4-(3H)-pyrimidinone 5'-phosphate + Formate + 2 H+ + Diphosphate  (cytosol)

104. Diaminohydroxyphosphoribosylaminopryrimidine deaminase (25drapp), EC 3.5.4.26
   2,5-Diamino-6-(ribosylamino)-4-(3H)-pyrimidinone 5'-phosphate + H+ + H2O → 5-Amino-6-(5'-phosphoribosylamino)uracil + Ammonium  (cytosol)
   Genes: WP_055113652.1

105. 5-amino-6-(5-phosphoribosylamino)uracil reductase, EC 1.1.1.193
   5-Amino-6-(5'-phosphoribosylamino)uracil + H+ + NADPH → 5-Amino-6-(5'-phosphoribitylamino)uracil + NADP+  (cytosol)
   Genes: WP_055113340.1

106. Pyrimidine phosphatase, EC 3.1.3.-
   5-Amino-6-(5'-phosphoribitylamino)uracil + H2O → 4-(1-D-Ribitylamino)-5-aminouracil + Phosphate  (cytosol)

107. GTP diphosphokinase, EC 2.7.6.5
   ATP + GTP → AMP + Guanosine 3'-diphosphate 5'-triphosphate + H+  (cytosol)
   Genes: WP_055120047.1

108. Guanosine 3'-diphosphate 5'-triphosphate 3'-diphosphatase, EC 3.1.7.2
   Guanosine 3'-diphosphate 5'-triphosphate + H2O → GTP + Diphosphate  (cytosol)
   Genes: WP_055116945.1

109. Hydroxymethylpyrimidine kinase (ATP), EC 2.7.1.49
   4-Amino-5-hydroxymethyl-2-methylpyrimidine + ATP → 4-Amino-2-methyl-5-phosphomethylpyrimidine + ADP + H+  (cytosol)
   Genes: WP_055110562.1 or WP_055110875.1

110. Phosphomethylpyrimidine kinase, EC 2.7.4.7
   4-Amino-2-methyl-5-phosphomethylpyrimidine + ATP → 2-Methyl-4-amino-5-hydroxymethylpyrimidine diphosphate + ADP  (cytosol)
   Genes: WP_055110562.1 or WP_055110875.1

111. Isochorismate synthase, EC 5.4.4.2
   Chorismate ⇌ Isochorismate  (cytosol)
   Genes: WP_055112083.1

112. Isochorismatase, EC 3.3.2.1
   H2O + Isochorismate → 2,3-Dihydro-2,3-dihydroxybenzoate + Pyruvate  (cytosol)
   Genes: WP_055116222.1

113. 2,3-dihydro-2,3-dihydroxybenzoate dehydrogenase, EC 1.3.1.28
   2,3-Dihydro-2,3-dihydroxybenzoate + NAD+ ⇌ 2,3-Dihydroxybenzoate + H+ + NADH  (cytosol)
   Genes: WP_019344180.1 or WP_055115825.1

114. 2,3-dihydroxybenzoate adenylate synthase, EC 2.7.7.58
   2,3-Dihydroxybenzoate + ATP + H+ → (2,3-Dihydroxybenzoyl)adenylate + Diphosphate  (cytosol)

115. Enterochelin synthase
   3 (2,3-Dihydroxybenzoyl)adenylate + 3 L-seryl-AMP → 6 AMP + Enterochelin + 9 H+  (cytosol)
   Genes: WP_055112085.1

116. 3-methyl-2-oxobutanoate hydroxymethyltransferase, EC 2.1.2.11
   3-Methyl-2-oxobutanoate + H2O + 5,10-Methylenetetrahydrofolate → 2-Dehydropantoate + 5,6,7,8-Tetrahydrofolate  (cytosol)
   Genes: WP_055115148.1

117. 2-dehydropantoate 2-reductase, EC 1.1.1.169
   2-Dehydropantoate + H+ + NADPH → NADP+ + (R)-Pantoate  (cytosol)
   Genes: WP_055113522.1

118. NAD diphosphatase, EC 3.6.1.9
   H2O + NAD+ → AMP + 2 H+ + NMN  (cytosol)
   Genes: WP_055112114.1 or WP_055112704.1

119. Nicotinamide-nucleotide adenylyltransferase, EC 2.7.7.18
   ATP + H+ + NMN → NAD+ + Diphosphate  (cytosol)

120. NMN nucleosidase, EC 3.2.2.14
   H2O + NMN → H+ + Nicotinamide + Alpha-D-Ribose 5-phosphate  (cytosol)

121. Nicotinamidase, EC 3.5.1.19
   H2O + Nicotinamide → Nicotinate + Ammonium  (cytosol)
   Genes: WP_055115564.1 or WP_055118825.1 or WP_055120823.1

122. NAD kinase, EC 2.7.1.23
   ATP + NAD+ → ADP + H+ + NADP+  (cytosol)
   Genes: WP_055114685.1

123. Ribosylnicotinamide kinase, EC 2.7.1.22
   ATP + N Ribosylnicotinamide C11H15N2O5 → ADP + H+ + NMN  (cytosol)
   Genes: WP_055110595.1

124. (L-seryl)adenylate synthase
   ATP + H+ + L-Serine ⇌ Diphosphate + L-seryl-AMP  (cytosol)
   Genes: WP_055118062.1

Genes: thrC, WP_055113550.1, WP_055117709.1, WP_055116990.1, WP_055119249.1, WP_055116719.1, WP_019343365.1, WP_055109650.1, WP_055112543.1, WP_055116901.1, WP_055119356.1, WP_055118751.1, WP_055113340.1, WP_019347479.1, WP_055113873.1, WP_055111593.1, WP_055117035.1, mobA, bioB, WP_055113078.1, WP_082449327.1, WP_055117543.1, WP_082449102.1, WP_055115468.1, WP_055114322.1, WP_019344180.1, WP_055115825.1, WP_055113148.1, WP_055119625.1, WP_055120406.1, WP_055111563.1, WP_055118023.1, WP_055113652.1, WP_055118025.1, WP_082449308.1, WP_055115042.1, WP_082448801.1, rpsA, WP_055116664.1, WP_044518564.1, WP_055115307.1, WP_055116298.1, WP_055120338.1, WP_055120755.1, WP_055115407.1, WP_055116548.1, WP_055114789.1, WP_055113522.1, WP_055113027.1, WP_055120014.1, WP_055112085.1, WP_055117943.1, WP_055111540.1, WP_055113769.1, WP_055113114.1, WP_055117612.1, WP_055110443.1, WP_055114982.1, WP_055116945.1, WP_055120819.1, WP_055110461.1, WP_055118406.1, WP_055116753.1, WP_055113069.1, WP_055114919.1, WP_055118404.1, WP_055118027.1, WP_055120047.1, hemC, WP_055110562.1, WP_055110875.1, WP_055110520.1, WP_055112083.1, WP_055116222.1, WP_055112693.1, WP_055109829.1, ispG, WP_055118001.1, WP_036392776.1, WP_055115148.1, WP_055117553.1, WP_082448920.1, WP_055112114.1, WP_055112704.1, WP_055114685.1, WP_055115564.1, WP_055118825.1, WP_055120823.1, WP_055120115.1, WP_055110402.1, WP_055115982.1, WP_055117520.1, WP_055111552.1, WP_055118013.1, WP_055109787.1, WP_055117497.1, WP_019347480.1, coaA, WP_082448809.1, WP_055113617.1, WP_055113327.1, WP_055114115.1, WP_055116178.1, coaD, WP_055118694.1, WP_055120113.1, WP_055120321.1, WP_055118959.1, ACZYZ2_RS15025, ribH, WP_055110595.1, WP_055118062.1, WP_055117606.1, WP_055113082.1, WP_055117408.1, WP_082448807.1, WP_082448806.1, WP_055110631.1, WP_055110633.1, WP_055112778.1, WP_055110459.1, WP_055113326.1

Subsystem: Cofactor and Prosthetic Group Biosynthesis